EMBL GEMs Actinomycetospora chiangmaiensis DSM 45062: Valine, leucine, and isoleucine metabolism
Organism: Actinomycetospora chiangmaiensis DSM 45062
19 reactions and 18 genes.
The model file names no subsystems; reactions are grouped by the subsystem or pathway that their identifiers have in BiGG, VMH, KEGG or MetaCyc, so a group may be only a fragment of its pathway.

- H2O + (S)-3-Hydroxyisobutyryl-CoA → CoA + H+ + 3-Hydroxy-2-methylpropanoate in the cytosol. 3-hydroxyisobutyryl-CoA hydrolase (EC 3.1.2.4), no gene assigned.
- NAD+ + 3-Hydroxy-2-methylpropanoate → H+ + NADH + (S)-Methylmalonate semialdehyde in the cytosol. 3-hydroxyisobutyrate dehydrogenase (EC 1.1.1.35), no gene assigned.
- H+ + 2 Pyruvate → (S)-2-Acetolactate + CO2 in the cytosol. Acetolactate synthase (EC 2.2.1.6), encoded by (WP_018331913.1 and WP_018334921.1) or (WP_018334921.1 and WP_026204474.1) or (WP_018334921.1 and WP_033414957.1).
- (R)-2,3-Dihydroxy-3-methylbutanoate + NADP+ ⇌ (S)-2-Acetolactate + H+ + NADPH in the cytosol. Ketol-acid reductoisomerase (2,3-dihydroxy-3-methylbutanoate) (EC 1.1.1.86), encoded by WP_018334920.1.
- O2 + 2 Isobutyryl-CoA → 2 H2O + 2 2-Methylprop-2-enoyl-CoA in the cytosol. Acyl CoA dehydrogenase  isobutyryl CoA (EC 1.3.99.2), encoded by WP_018330713.1 or WP_018335529.1.
- (R)-2,3-Dihydroxy-3-methylbutanoate → 3-Methyl-2-oxobutanoate + H2O in the cytosol. Dihydroxy-acid dehydratase (2,3-dihydroxy-3-methylbutanoate) (EC 4.2.1.9), encoded by WP_018333329.1 or WP_018334924.1.
- 3-Methyl-2-oxobutanoate + Acetyl-CoA + H2O → 3-Carboxy-3-hydroxy-4-methylpentanoate + CoA + H+ in the cytosol. 2-isopropylmalate synthase (EC 2.3.3.13), encoded by WP_026204581.1.
- 2-Isopropylmaleate + H2O ⇌ 3-Carboxy-3-hydroxy-4-methylpentanoate in the cytosol. 2-isopropylmalate hydratase (EC 4.2.1.33), encoded by WP_018334893.1 and WP_018334894.1.
- 2-Oxoglutarate + L-Valine ⇌ 3-Methyl-2-oxobutanoate + L-Glutamate in the cytosol. Valine transaminase (EC 2.6.1.6), encoded by WP_018334264.1 or WP_033415219.1.
- 2-Oxoglutarate + L-Isoleucine ⇌ (S)-3-Methyl-2-oxopentanoate + L-Glutamate in the cytosol. Isoleucine transaminase (EC 2.6.1.42), encoded by WP_018334264.1 or WP_033415219.1.
- 2-Oxoglutarate + L-Leucine ⇌ 4-Methyl-2-oxopentanoate + L-Glutamate in the cytosol. Leucine transaminase (EC 2.6.1.67), encoded by WP_018334264.1 or WP_033415219.1.
- 4-Methyl-2-oxopentanoate + L-Glutamate → 2-Oxoglutarate + L-Leucine in the cytosol. Leucine transaminase (irreversible) (EC 2.6.1.67), encoded by WP_018334264.1.
- 3-Carboxy-2-hydroxy-4-methylpentanoate + NAD+ → 3-Carboxy-4-methyl-2-oxopentanoate + H+ + NADH in the cytosol. 3-isopropylmalate dehydrogenase (EC 1.1.1.85), encoded by WP_018334917.1.
- 3-Carboxy-4-methyl-2-oxopentanoate + H+ → 4-Methyl-2-oxopentanoate + CO2 in the cytosol. 2-Oxo-4-methyl-3-carboxypentanoate decarboxylation (EC 1.1.1.85), spontaneous (no gene).
- 3-Carboxy-2-hydroxy-4-methylpentanoate ⇌ 2-Isopropylmaleate + H2O in the cytosol. 3-isopropylmalate dehydratase (EC 4.2.1.33), encoded by WP_018334893.1 and WP_018334894.1.
- L-Threonine → 2-Oxobutanoate + Ammonium in the cytosol. L-threonine deaminase (EC 4.3.1.19), encoded by WP_018330585.1 or WP_018333542.1 or WP_033415030.1.
- 2-Oxobutanoate + H+ + Pyruvate → (S)-2-Aceto-2-hydroxybutanoate + CO2 in the cytosol. 2-aceto-2-hydroxybutanoate synthase (EC 2.2.1.6), no gene assigned.
- (S)-2-Aceto-2-hydroxybutanoate + H+ + NADPH ⇌ (R)-2,3-Dihydroxy-3-methylpentanoate + NADP+ in the cytosol. Ketol-acid reductoisomerase (2-Acetolactate) (EC 1.1.1.86), encoded by WP_018334920.1.
- (R)-2,3-Dihydroxy-3-methylpentanoate → (S)-3-Methyl-2-oxopentanoate + H2O in the cytosol. Dihydroxy-acid dehydratase (2,3-dihydroxy-3-methylpentanoate) (EC 4.2.1.9), encoded by WP_018334924.1.